protein > synthesis > ribosomal protein > prokaryotic > non-organellar > 50S subunit;protein > synthesis > ribosomal protein > prokaryotic > unknown organellar > 50S subunit > L13;protein > synthesis > ribosomal protein > prokaryotic > chloroplast > 50S subunit
Chlamydomonas reinhardtii, MapMan bin assignment (MapMan 3, JGI v5.5)

Parent bin: protein > synthesis > ribosomal protein > prokaryotic > non-organellar > 50S subunit;protein > synthesis > ribosomal protein > prokaryotic > unknown organellar > 50S subunit > L13;protein > synthesis > ribosomal protein > prokaryotic > chloroplast
Child terms with annotated genes: protein > synthesis > ribosomal protein > prokaryotic > non-organellar > 50S subunit;protein > synthesis > ribosomal protein > prokaryotic > unknown organellar > 50S subunit > L13;protein > synthesis > ribosomal protein > prokaryotic > chloroplast > 50S subunit > L13 (1)

protein > synthesis > ribosomal protein > prokaryotic > non-organellar > 50S subunit;protein > synthesis > ribosomal protein > prokaryotic > unknown organellar > 50S subunit > L13;protein > synthesis > ribosomal protein > prokaryotic > chloroplast > 50S subunit > L13 (1):
CHLRE_06g264350v5
